Riboflavin biosynthesis in Punica granatum

Class: Cofactor biosynthesis. Proteins placed by automatic annotation (unreviewed entries).

Sub-pathway: 5-amino-6-(D-ribitylamino)uracil from GTP
Step 1 of 4: GTP cyclohydrolase II (EC 3.5.4.25). Genes: CRG98_043180 (A0A2I0HXH9), CRG98_016248 (A0A2I0K5C9), LOC116199570 (A0A6P8CUQ9), LOC116204990 (A0A6P8DIU2), LOC116211895 (A0A6P8E6Y0)
  GTP + 4 H2O = 2,5-diamino-6-hydroxy-4-(5-phosphoribosylamino)-pyrimidine + formate + 2 phosphate + 3 H(+) [RHEA:23704]
Step 3 of 4. Genes: LOC116212470 (A0A218XPE5)
  2,5-diamino-6-hydroxy-4-(5-phosphoribosylamino)-pyrimidine + H2O = 2,5,6-triamino-4-hydroxypyrimidine + D-ribose 5-phosphate [RHEA:23436]
  5-amino-6-(5-phospho-D-ribosylamino)uracil + H2O = 5,6-diaminouracil + D-ribose 5-phosphate [RHEA:55020]
Step 3 of 4. Genes: LOC116214841 (A0A218WS62), LOC116190246 (A0A6P8BZN4)
  5-amino-6-(5-phospho-D-ribosylamino)uracil + H2O = 5,6-diaminouracil + D-ribose 5-phosphate [RHEA:55020]
  2,5-diamino-6-hydroxy-4-(5-phosphoribosylamino)-pyrimidine + H2O = 2,5,6-triamino-4-hydroxypyrimidine + D-ribose 5-phosphate [RHEA:23436]

Sub-pathway: riboflavin from 2-hydroxy-3-oxobutyl phosphate and 5-amino-6-(D-ribitylamino)uracil
Step 1 of 2: 6,7-dimethyl-8-ribityllumazine synthase (EC 2.5.1.78). Genes: CRG98_001487 (A0A2I0LBU8), CRG98_001483 (A0A2I0LBV5), CRG98_001484 (A0A2I0LD68), LOC116198041 (A0A6P8CXQ6)
  (2S)-2-hydroxy-3-oxobutyl phosphate + 5-amino-6-(D-ribitylamino)uracil = 6,7-dimethyl-8-(1-D-ribityl)lumazine + phosphate + 2 H2O + H(+) [RHEA:26152]

Not placed at a step:
Other members. Genes: CRG98_039649 (A0A2I0I9E9), CRG98_032847 (A0A2I0IS01), CRG98_012666 (A0A2I0KFD9), LOC116198040 (A0A6P8CS62), LOC116200486 (A0A6P8D0M5)
